# RNA biosynthesis > transcriptional regulation > transcription factor (bHLH)

Organism: Avicennia marina
Source: MapMan bin assignment (PLAZA 5.0)

Genes assigned to this bin (190):
MSTRG.15692, MSTRG.22853, MSTRG.6461, MSTRG.18449, MSTRG.3233, MSTRG.3499, MSTRG.23069, MSTRG.26550, MSTRG.19792, MSTRG.12953, MSTRG.15181, MSTRG.1254, MSTRG.3042, MSTRG.10161, MSTRG.14397, MSTRG.10437, MSTRG.23637, MSTRG.23514, MSTRG.28081, MSTRG.12941, MSTRG.3376, MSTRG.28283, MSTRG.9903, MSTRG.4274, MSTRG.15951,
MSTRG.3850, MSTRG.28268, MSTRG.4915, MSTRG.17472, MSTRG.3751, MSTRG.20986, MSTRG.10830, MSTRG.27155, MSTRG.13502, MSTRG.11982, MSTRG.849, MSTRG.15430, MSTRG.783, MSTRG.24337, MSTRG.2588, MSTRG.4805, MSTRG.6611, MSTRG.4639, MSTRG.4282, MSTRG.6888, MSTRG.4125, MSTRG.14655, MSTRG.1988, MSTRG.787, MSTRG.21566,
MSTRG.13218, MSTRG.9819, MSTRG.20908, MSTRG.9369, MSTRG.6179, MSTRG.26290, MSTRG.23742, MSTRG.21702, MSTRG.18497, MSTRG.13166, MSTRG.7719, MSTRG.27287, MSTRG.23944, MSTRG.22658, MSTRG.9468, MSTRG.2789, MSTRG.26244, MSTRG.18409, MSTRG.26549, MSTRG.23739, MSTRG.14704, MSTRG.3498, MSTRG.27934, MSTRG.4419, MSTRG.11012,
MSTRG.17351, MSTRG.4467, MSTRG.25615, MSTRG.26826, MSTRG.23634, MSTRG.11255, MSTRG.16434, MSTRG.22615, MSTRG.15330, MSTRG.20604, MSTRG.12504, MSTRG.20375, MSTRG.10269, MSTRG.28173, MSTRG.22255, MSTRG.6130, MSTRG.5301, MSTRG.19505, MSTRG.10721, MSTRG.18701, MSTRG.22466, MSTRG.26551, MSTRG.24707, MSTRG.6796, MSTRG.8783,
MSTRG.5276, MSTRG.26286, MSTRG.24392, MSTRG.7843, MSTRG.4416, MSTRG.23638, MSTRG.11231, MSTRG.25616, MSTRG.16976, MSTRG.22879, MSTRG.13394, MSTRG.19813, MSTRG.27152, MSTRG.11048, MSTRG.816, MSTRG.25077, MSTRG.4300, MSTRG.18282, MSTRG.22031, MSTRG.18820, MSTRG.1986, MSTRG.4627, MSTRG.27154, MSTRG.10620, MSTRG.2367,
MSTRG.14727, MSTRG.24824, MSTRG.18221, MSTRG.8679, MSTRG.2288, MSTRG.17053, MSTRG.14764, MSTRG.27695, MSTRG.27304, MSTRG.8939, MSTRG.23639, MSTRG.27320, MSTRG.11413, MSTRG.11254, MSTRG.9348, MSTRG.3497, MSTRG.5519, MSTRG.19368, MSTRG.12159, MSTRG.25018, MSTRG.27673, MSTRG.16816, MSTRG.23627, MSTRG.655, MSTRG.13751,
MSTRG.21764, MSTRG.24689, MSTRG.12543, MSTRG.22186, MSTRG.25196, MSTRG.4740, MSTRG.17622, MSTRG.24609, MSTRG.7258, MSTRG.7401, MSTRG.25084, MSTRG.26100, MSTRG.13248, MSTRG.5335, MSTRG.23443, MSTRG.4498, MSTRG.5143, MSTRG.18961, MSTRG.27812, MSTRG.19890, MSTRG.14293, MSTRG.20244, MSTRG.17480, MSTRG.26763, MSTRG.18499,
MSTRG.4097, MSTRG.7692, MSTRG.8907, MSTRG.7815, MSTRG.6871, MSTRG.5169, MSTRG.5005, MSTRG.14412, MSTRG.18305, MSTRG.17578, MSTRG.24419, MSTRG.17380, MSTRG.12450, MSTRG.20724, MSTRG.19674

Identifier: 15.5.30
Parent bin: RNA biosynthesis > transcriptional regulation
